thiazole component of thiamine diphosphate biosynthesis I in Microchloropsis gaditana
Subsystem of 16bestgem Nannochloropsis gaditana, a genome-scale metabolic model of Microchloropsis gaditana. It holds 3 reactions and 8 genes.

reaction | equation | compartment | EC | gene rule | PMID
1-deoxy-d-xylulose 5-phosphate synthase | H+ + pyruvate + D-glyceraldehyde 3-phosphate → 1-deoxy-D-xylulose 5-phosphate + CO2 | cytosol | - | (Naga_100001g128) or (Naga_100064g23) or (Naga_100091g14) | -
thiazole synthase | 1-deoxy-D-xylulose 5-phosphate + 2-iminoacetate + a thiocarboxylated-[ThiS sulfur-carrier protein] → 2-[(2R,5Z)-2-carboxy-4-methylthiazol-5(2H)-ylidene]ethyl phosphate + 2 H2O + a [ThiS sulfur-carrier protein] | cytosol | - | thiG | -
cysteine:[ThiI sulfur-carrier protein]-L-cysteine sulfurtransferase desulfurase | L-cysteine + a [ThiI sulfur-carrier protein]-L-cysteine → L-alanine + a [ThiI sulfur-carrier protein]-S-sulfanyl-L-cysteine | cytosol | - | (Naga_100056g24) or (Naga_100059g29) or (Naga_100064g12) or (Naga_102288g1) | -

Genes: Naga_100001g128, Naga_100064g23, Naga_100091g14, Naga_100056g24, Naga_100059g29, Naga_100064g12, Naga_102288g1, thiG